Fructose and mannose metabolism - Cellulosimicrobium protaetiae
KEGG pathway cprt00051
Organism: Cellulosimicrobium protaetiae (Prokaryotes > Bacteria > Actinomycetota > Cellulosimicrobium)
Genes are placed on KEGG's reference pathway by orthology. The organism may not use every step.
Class: Metabolism > Carbohydrate metabolism

[GDP-Man biosynthesis, Fru-6P => GDP-Man (module M01000, complete in this genome)]
Step 1: D-Fructose 6-phosphate <=> D-Mannose 6-phosphate. D-Mannose 6-phosphate <=> D-Fructose 6-phosphate (R00772, EC 5.3.1.8). Catalysed by mannose-6-phosphate isomerase: manA (FIC82_006410).
Step 2: D-Mannose 6-phosphate <=> D-Mannose 1-phosphate (R01818, EC 5.4.2.8). Catalysed by phosphomannomutase: FIC82_014985, FIC82_007815.
Step 3: D-Mannose 1-phosphate => GDP-mannose. GTP + D-Mannose 1-phosphate <=> Diphosphate + GDP-mannose (R00885, EC 2.7.7.13). Catalysed by mannose-1-phosphate guanylyltransferase: FIC82_015065.

[Further reactions]
- D-Fructose => D-Fructose 6-phosphate. ATP + D-Fructose <=> ADP + D-Fructose 6-phosphate (R00760, EC 2.7.1.4). Catalysed by fructokinase: FIC82_015295.
- D-Fructose 6-phosphate => D-Fructose 1,6-bisphosphate. ATP + D-Fructose 6-phosphate <=> ADP + D-Fructose 1,6-bisphosphate (R00756, EC 2.7.1.11). Catalysed by ATP-dependent phosphofructokinase / diphosphate-dependent phosphofructokinase: FIC82_011255.
- D-Fructose 6-phosphate <=> D-Fructose 1,6-bisphosphate. Diphosphate + D-Fructose 6-phosphate <=> Orthophosphate + D-Fructose 1,6-bisphosphate (R00764, EC 2.7.1.90). Catalysed by diphosphate-dependent phosphofructokinase: FIC82_010510; ATP-dependent phosphofructokinase / diphosphate-dependent phosphofructokinase: FIC82_011255.
- D-Fructose 1,6-bisphosphate <=> D-Glyceraldehyde 3-phosphate. D-Fructose 1,6-bisphosphate <=> Glycerone phosphate + D-Glyceraldehyde 3-phosphate (R01068, EC 4.1.2.13). Catalysed by fructose-bisphosphate aldolase, class II: fbaA (FIC82_019050), FIC82_002440.
- D-Glyceraldehyde 3-phosphate <=> Glycerone phosphate (R01015, EC 5.3.1.1). Catalysed by triosephosphate isomerase (TIM): FIC82_011360.
- D-Fructose 1-phosphate <=> Glycerone phosphate + D-Glyceraldehyde (R02568, EC 4.1.2.13). Catalysed by fructose-bisphosphate aldolase, class II: fbaA, FIC82_002440.
- D-Fructose 1-phosphate => D-Fructose 1,6-bisphosphate. ATP + D-Fructose 1-phosphate <=> ADP + D-Fructose 1,6-bisphosphate (R13203, EC 2.7.1.56). Catalysed by 1-phosphofructokinase: FIC82_018490.
- 1,4-beta-D-Mannan => D-Mannose. 1,4-beta-D-Mannan + (n-1) H2O <=> n D-Mannose (R01332, EC 3.2.1.78). Catalysed by mannan endo-1,4-beta-mannosidase: FIC82_008335.
- alpha-D-Glucose <=> D-Fructose (R00878, EC 5.3.1.5). Catalysed by xylose isomerase: FIC82_017690.
- D-Allose 6-phosphate <=> D-Allulose 6-phosphate (R09030, EC 5.3.1.6). Catalysed by ribose 5-phosphate isomerase B: FIC82_014245.
- D-Mannitol 1-phosphate <=> Mannitol. D-Mannitol 1-phosphate + H2O <=> Mannitol + Orthophosphate (R02167, EC 3.1.3.22). Catalysed by mannitol-1-/sugar-/sorbitol-6-phosphatase: FIC82_018080, FIC82_001560.

[Modules complete in this genome]
- GDP-Man biosynthesis, Fru-6P => GDP-Man (M01000)
